Multi-process regulation > RAM (Regulation of Ace2 and Morphogenesis) signalling > scaffold component (MO25)
Carica papaya, MapMan bin assignment (PLAZA 5.0)

Identifier: 27.12.4
Parent bin: Multi-process regulation > RAM (Regulation of Ace2 and Morphogenesis) signalling

Genes assigned to this bin (3):
- Cpa.g.sc16.60
- Cpa.g.sc395.5
- Cpa.g.sc75.102
